1-deoxy-D-xylulose 5-phosphate biosynthesis in Thermodesulfobacterium geofontis OPF15

Class: Metabolic intermediate biosynthesis. Proteins placed by automatic annotation (unreviewed entries).

Sub-pathway: 1-deoxy-D-xylulose 5-phosphate from D-glyceraldehyde 3-phosphate and pyruvate
Step 1 of 1: 1-deoxy-D-xylulose-5-phosphate synthase (EC 2.2.1.7). Genes: dxs (TOPB45_1414, F8C304)
  D-glyceraldehyde 3-phosphate + pyruvate + H(+) = 1-deoxy-D-xylulose 5-phosphate + CO2 [RHEA:12605]
